Organism: Tenacibaculum todarodis. Proteins placed by automatic annotation (unreviewed entries).

Other members. Genes: LPB136_02110 (A0A1L3JGN4)

Pathway: dimethylallyl diphosphate biosynthesis (isoprenoid biosynthesis) in Tenacibaculum todarodis.
